Monobactam biosynthesis - Hymenobacter swuensis
KEGG pathway hsw00261
Organism: Hymenobacter swuensis (Prokaryotes > Bacteria > Bacteroidota > Hymenobacter)
Genes are placed on KEGG's reference pathway by orthology. The organism may not use every step.
Class: Metabolism > Biosynthesis of other secondary metabolites

Monobactams are beta-lactam antibiotics containing a monocyclic beta-lactam nucleus, which is structurally different from penicillin and cephalosporin core structures with another fused ring. This diagram shows biosynthesis of nocardicin A, a naturally occurring monobactam, via the pentapeptide formed by condensation of L-4-hydroxyphenylglycine (L-pHPG), L-arginine and L-serine. Other naturally occurring monobactams are also shown but the biosynthetic pathway is not yet fully characterized. Sulfazecin and other 3-aminomonobactamic acid derivatives are derived from serine or threonine, and tabtoxinine-beta-lactam is a phytotoxin. Aztreonam, a synthetic monobactam originally isolated as SQ 26,180 from Chromobacterium violaceum, is the first clinically used monobactam.

## Reactions
L-Aspartate => 4-Phospho-L-aspartate. ATP + L-Aspartate <=> ADP + 4-Phospho-L-aspartate (R00480, EC 2.7.2.4). Catalysed by aspartate kinase: Hsw_1564, Hsw_2520; bifunctional aspartokinase / homoserine dehydrogenase 1: Hsw_0013.
Sulfate => Adenylyl sulfate. ATP + Sulfate <=> Diphosphate + Adenylyl sulfate (R00529, EC 2.7.7.4). Catalysed by sulfate adenylyltransferase subunit 1: Hsw_1646; sulfate adenylyltransferase subunit 2: Hsw_1647.
Pyruvate + L-Aspartate 4-semialdehyde => (2S,4S)-4-Hydroxy-2,3,4,5-tetrahydrodipicolinate. L-Aspartate 4-semialdehyde + Pyruvate <=> (2S,4S)-4-Hydroxy-2,3,4,5-tetrahydrodipicolinate + H2O (R10147, EC 4.3.3.7). Catalysed by 4-hydroxy-tetrahydrodipicolinate synthase: Hsw_2007.
(2S,4S)-4-Hydroxy-2,3,4,5-tetrahydrodipicolinate => 2,3,4,5-Tetrahydrodipicolinate. 2,3,4,5-Tetrahydrodipicolinate + NAD+ + H2O <=> (2S,4S)-4-Hydroxy-2,3,4,5-tetrahydrodipicolinate + NADH + H+ (R04198, EC 1.17.1.8). Catalysed by 4-hydroxy-tetrahydrodipicolinate reductase: Hsw_3060.
(2S,4S)-4-Hydroxy-2,3,4,5-tetrahydrodipicolinate => 2,3,4,5-Tetrahydrodipicolinate. 2,3,4,5-Tetrahydrodipicolinate + NADP+ + H2O <=> (2S,4S)-4-Hydroxy-2,3,4,5-tetrahydrodipicolinate + NADPH + H+ (R04199, EC 1.17.1.8). Catalysed by 4-hydroxy-tetrahydrodipicolinate reductase: Hsw_3060.

## Other genes on the map
Hsw_3698: aspartate-semialdehyde dehydrogenase [K00133; EC 1.2.1.11]

## Compounds on the reference map, across all species
S-Adenosyl-L-methionine; Pyruvate; L-Aspartate; Sulfate; L-Arginine; L-Serine; L-Tyrosine; L-Threonine; Adenylyl sulfate; L-Aspartate 4-semialdehyde; Isonocardicin A; 3-(4-Hydroxyphenyl)pyruvate; Nocardicin E; Nocardicin A; 4-Phospho-L-aspartate; (S)-4-Hydroxymandelate; 4-Hydroxyphenylglyoxylate; 2,3,4,5-Tetrahydrodipicolinate; N-Acetyl-L-2-amino-6-oxopimelate; L-4-Hydroxyphenylglycine; SQ 26180; Nocardicin C; Isonocardicin C; Nocardicin G; (2S,4S)-4-Hydroxy-2,3,4,5-tetrahydrodipicolinate; C20911; C20912; C20913; C20914; C20915; C20916; Tabtoxin; Tabtoxinine-beta-lactam; Isotabtoxin; Tabtoxinine-delta-lactam; N1-Acetyl-tabtoxinine-beta-lactam; Sulfazecin; MM 42842; 3alpha-Hydroxy-3-aminoacylmonobactamic acid

## Related pathways
Alanine, aspartate and glutamate metabolism; Glycine, serine and threonine metabolism; Lysine biosynthesis; Phenylalanine, tyrosine and tryptophan biosynthesis
